# maker-scaffold7119-snap-gene-0.28 targets

Organism: Eragrostis tef
Source: PlantRegMap
Method: promoter scan with the factor's binding motif, no further support

Genes with the motif in their promoter (341):
augustus_masked-scaffold10706-abinit-gene-0.3 augustus_masked-scaffold12793-abinit-gene-0.0 augustus_masked-scaffold1300-abinit-gene-3.4 augustus_masked-scaffold13047-abinit-gene-0.0 augustus_masked-scaffold14781-abinit-gene-0.1 augustus_masked-scaffold18-abinit-gene-0.5 augustus_masked-scaffold1981-abinit-gene-0.7 augustus_masked-scaffold2027-abinit-gene-0.5 augustus_masked-scaffold2421-abinit-gene-0.0 augustus_masked-scaffold2486-abinit-gene-1.2 augustus_masked-scaffold2525-abinit-gene-0.10 augustus_masked-scaffold2557-abinit-gene-0.2 augustus_masked-scaffold2984-abinit-gene-0.4 augustus_masked-scaffold3095-abinit-gene-1.4 augustus_masked-scaffold3140-abinit-gene-0.6 augustus_masked-scaffold3140-abinit-gene-2.0 augustus_masked-scaffold3167-abinit-gene-0.4 augustus_masked-scaffold3223-abinit-gene-1.7 augustus_masked-scaffold323-abinit-gene-0.3 augustus_masked-scaffold3330-abinit-gene-0.8 augustus_masked-scaffold3368-abinit-gene-0.2 augustus_masked-scaffold3441-abinit-gene-0.5 augustus_masked-scaffold3548-abinit-gene-0.10 augustus_masked-scaffold367-abinit-gene-0.3 augustus_masked-scaffold3932-abinit-gene-0.0
augustus_masked-scaffold4610-abinit-gene-0.7 augustus_masked-scaffold4838-abinit-gene-0.1 augustus_masked-scaffold5193-abinit-gene-1.5 augustus_masked-scaffold5609-abinit-gene-0.0 augustus_masked-scaffold6267-abinit-gene-0.5 augustus_masked-scaffold6631-abinit-gene-1.0 augustus_masked-scaffold7362-abinit-gene-0.4 augustus_masked-scaffold816-abinit-gene-1.4 augustus_masked-scaffold8314-abinit-gene-0.4 augustus_masked-scaffold8526-abinit-gene-0.2 augustus_masked-scaffold906-abinit-gene-0.9 augustus_masked-scaffold9442-abinit-gene-0.9 augustus_masked-scaffold955-abinit-gene-1.10 maker-scaffold10080-snap-gene-0.45 maker-scaffold10220-augustus-gene-0.22 maker-scaffold1027-snap-gene-1.48 maker-scaffold1028-augustus-gene-2.29 maker-scaffold1028-snap-gene-0.39 maker-scaffold10292-snap-gene-0.9 maker-scaffold1042-snap-gene-1.18 maker-scaffold1043-snap-gene-0.24 maker-scaffold10479-snap-gene-0.5 maker-scaffold1052-augustus-gene-1.42 maker-scaffold106-snap-gene-1.33 maker-scaffold10663-snap-gene-0.32
maker-scaffold1093-snap-gene-0.49 maker-scaffold10948-augustus-gene-0.25 maker-scaffold1098-snap-gene-2.50 maker-scaffold11-snap-gene-1.37 maker-scaffold110-snap-gene-0.25 maker-scaffold1101-snap-gene-0.32 maker-scaffold111-augustus-gene-0.26 maker-scaffold1125-augustus-gene-0.31 maker-scaffold1127-snap-gene-0.39 maker-scaffold11270-augustus-gene-0.32 maker-scaffold1142-augustus-gene-0.37 maker-scaffold1142-snap-gene-1.48 maker-scaffold11489-augustus-gene-0.10 maker-scaffold1152-augustus-gene-2.60 maker-scaffold11605-snap-gene-0.46 maker-scaffold1180-snap-gene-1.15 maker-scaffold12542-snap-gene-0.3 maker-scaffold1268-snap-gene-0.18 maker-scaffold128-snap-gene-0.43 maker-scaffold1297-augustus-gene-0.43 maker-scaffold1302-augustus-gene-0.27 maker-scaffold1316-snap-gene-0.47 maker-scaffold1327-snap-gene-1.41 maker-scaffold1365-snap-gene-1.60 maker-scaffold1383-snap-gene-1.12
maker-scaffold1405-snap-gene-1.57 maker-scaffold146-augustus-gene-0.35 maker-scaffold14670-snap-gene-0.25 maker-scaffold14729-snap-gene-0.17 maker-scaffold14940-snap-gene-0.6 maker-scaffold1497-snap-gene-0.36 maker-scaffold1508-snap-gene-0.28 maker-scaffold1540-snap-gene-0.32 maker-scaffold1568-augustus-gene-0.25 maker-scaffold157-snap-gene-1.18 maker-scaffold1614-snap-gene-2.25 maker-scaffold16582-snap-gene-0.17 maker-scaffold1661-snap-gene-0.10 maker-scaffold1668-snap-gene-0.48 maker-scaffold1675-augustus-gene-0.26 maker-scaffold174-augustus-gene-0.25 maker-scaffold1743-augustus-gene-0.31 maker-scaffold1770-snap-gene-0.29 maker-scaffold1807-snap-gene-0.8 maker-scaffold1822-augustus-gene-1.43 maker-scaffold1872-augustus-gene-1.30 maker-scaffold1966-snap-gene-0.28 maker-scaffold1982-augustus-gene-0.8 maker-scaffold1994-snap-gene-0.40 maker-scaffold2011-augustus-gene-1.21
maker-scaffold2018-augustus-gene-0.19 maker-scaffold2018-augustus-gene-1.30 maker-scaffold2018-augustus-gene-2.21 maker-scaffold2045-augustus-gene-2.41 maker-scaffold2045-snap-gene-3.60 maker-scaffold2112-snap-gene-1.38 maker-scaffold2153-augustus-gene-2.19 maker-scaffold2153-snap-gene-0.27 maker-scaffold2156-snap-gene-1.44 maker-scaffold2161-augustus-gene-1.28 maker-scaffold2169-augustus-gene-1.26 maker-scaffold2214-augustus-gene-0.36 maker-scaffold2217-snap-gene-0.39 maker-scaffold2242-snap-gene-0.37 maker-scaffold225-augustus-gene-0.37 maker-scaffold225-augustus-gene-1.10 maker-scaffold235-augustus-gene-1.17 maker-scaffold2360-augustus-gene-1.48 maker-scaffold2381-snap-gene-0.41 maker-scaffold2383-snap-gene-1.31 maker-scaffold2386-snap-gene-1.37 maker-scaffold2452-snap-gene-2.32 maker-scaffold2462-augustus-gene-0.28 maker-scaffold2491-augustus-gene-0.33 maker-scaffold2559-augustus-gene-1.34
maker-scaffold2575-augustus-gene-0.27 maker-scaffold2585-snap-gene-0.44 maker-scaffold2600-augustus-gene-1.49 maker-scaffold2636-snap-gene-0.33 maker-scaffold2654-snap-gene-0.43 maker-scaffold269-snap-gene-0.42 maker-scaffold2695-augustus-gene-0.33 maker-scaffold2762-augustus-gene-0.32 maker-scaffold2822-augustus-gene-1.12 maker-scaffold2828-snap-gene-0.36 maker-scaffold2871-augustus-gene-3.22 maker-scaffold2897-snap-gene-1.54 maker-scaffold29-augustus-gene-0.32 maker-scaffold29-snap-gene-0.37 maker-scaffold2913-augustus-gene-0.28 maker-scaffold2938-augustus-gene-1.55 maker-scaffold2957-augustus-gene-1.21 maker-scaffold2986-snap-gene-2.36 maker-scaffold3047-augustus-gene-0.31 maker-scaffold3063-augustus-gene-1.54 maker-scaffold3116-augustus-gene-0.27 maker-scaffold3116-augustus-gene-2.36 maker-scaffold3140-augustus-gene-0.30 maker-scaffold324-snap-gene-0.40 maker-scaffold3285-augustus-gene-0.33
maker-scaffold3333-augustus-gene-1.32 maker-scaffold3353-augustus-gene-0.24 maker-scaffold3392-snap-gene-0.67 maker-scaffold3397-snap-gene-0.32 maker-scaffold3412-snap-gene-0.33 maker-scaffold3429-snap-gene-0.43 maker-scaffold3441-augustus-gene-0.38 maker-scaffold3450-snap-gene-0.29 maker-scaffold35-augustus-gene-0.25 maker-scaffold3570-snap-gene-0.37 maker-scaffold3580-snap-gene-0.24 maker-scaffold363-augustus-gene-0.17 maker-scaffold3648-augustus-gene-1.27 maker-scaffold3682-augustus-gene-1.32 maker-scaffold372-snap-gene-2.39 maker-scaffold3765-snap-gene-0.42 maker-scaffold3777-augustus-gene-0.7 maker-scaffold3779-snap-gene-0.19 maker-scaffold3805-snap-gene-1.24 maker-scaffold3811-augustus-gene-0.8 maker-scaffold3818-augustus-gene-0.30 maker-scaffold3839-augustus-gene-0.20 maker-scaffold3858-snap-gene-0.47 maker-scaffold3861-augustus-gene-0.24 maker-scaffold3866-augustus-gene-0.42
maker-scaffold3869-augustus-gene-0.22 maker-scaffold388-snap-gene-0.39 maker-scaffold391-snap-gene-0.26 maker-scaffold3973-augustus-gene-0.35 maker-scaffold4037-snap-gene-2.28 maker-scaffold4039-augustus-gene-0.7 maker-scaffold4122-snap-gene-0.40 maker-scaffold4140-snap-gene-0.41 maker-scaffold4157-snap-gene-0.25 maker-scaffold4207-snap-gene-0.25 maker-scaffold4222-augustus-gene-0.37 maker-scaffold4271-snap-gene-0.28 maker-scaffold4273-snap-gene-0.21 maker-scaffold4280-augustus-gene-0.23 maker-scaffold4297-snap-gene-0.34 maker-scaffold434-augustus-gene-1.58 maker-scaffold434-snap-gene-1.63 maker-scaffold4414-augustus-gene-0.34 maker-scaffold4453-augustus-gene-0.29 maker-scaffold4470-snap-gene-0.35 maker-scaffold4493-augustus-gene-0.41 maker-scaffold4562-snap-gene-0.16 maker-scaffold458-augustus-gene-1.39 maker-scaffold4636-augustus-gene-1.43 maker-scaffold4802-augustus-gene-1.22
maker-scaffold4849-augustus-gene-1.20 maker-scaffold4860-snap-gene-0.41 maker-scaffold489-augustus-gene-2.52 maker-scaffold4911-augustus-gene-0.27 maker-scaffold5062-augustus-gene-1.22 maker-scaffold5072-snap-gene-0.26 maker-scaffold508-snap-gene-0.2 maker-scaffold5160-snap-gene-0.48 maker-scaffold520-snap-gene-1.56 maker-scaffold5224-augustus-gene-0.24 maker-scaffold5225-augustus-gene-0.19 maker-scaffold5281-augustus-gene-0.11 maker-scaffold5311-snap-gene-2.33 maker-scaffold5312-snap-gene-0.16 maker-scaffold5335-snap-gene-0.36 maker-scaffold5349-snap-gene-0.20 maker-scaffold5423-augustus-gene-0.12 maker-scaffold5475-snap-gene-0.31 maker-scaffold5524-snap-gene-0.34 maker-scaffold5547-snap-gene-0.49 maker-scaffold555-augustus-gene-1.42 maker-scaffold555-snap-gene-1.56 maker-scaffold561-augustus-gene-1.52 maker-scaffold5617-augustus-gene-1.54 maker-scaffold5667-snap-gene-0.37
maker-scaffold5766-snap-gene-0.30 maker-scaffold5780-snap-gene-1.69 maker-scaffold5783-augustus-gene-0.48 maker-scaffold5789-snap-gene-0.38 maker-scaffold5878-snap-gene-0.32 maker-scaffold5892-augustus-gene-0.18 maker-scaffold5973-augustus-gene-1.16 maker-scaffold5995-augustus-gene-2.26 maker-scaffold6078-augustus-gene-1.38 maker-scaffold6130-augustus-gene-0.24 maker-scaffold628-augustus-gene-1.51 maker-scaffold6284-augustus-gene-0.31 maker-scaffold6383-snap-gene-0.35 maker-scaffold6421-augustus-gene-0.34 maker-scaffold6439-snap-gene-1.60 maker-scaffold6472-snap-gene-0.34 maker-scaffold6557-augustus-gene-0.35 maker-scaffold6599-augustus-gene-0.15 maker-scaffold6641-snap-gene-0.39 maker-scaffold6656-snap-gene-0.15 maker-scaffold6671-augustus-gene-0.30 maker-scaffold6734-snap-gene-0.35 maker-scaffold6771-snap-gene-0.42 maker-scaffold6829-snap-gene-0.44 maker-scaffold6852-snap-gene-0.31
maker-scaffold69-snap-gene-0.36 maker-scaffold6968-snap-gene-0.32 maker-scaffold698-snap-gene-1.15 maker-scaffold6988-augustus-gene-0.35 maker-scaffold7009-augustus-gene-0.38 maker-scaffold7021-snap-gene-0.7 maker-scaffold7055-snap-gene-0.16 maker-scaffold7129-snap-gene-0.10 maker-scaffold7189-augustus-gene-0.15 maker-scaffold7351-augustus-gene-0.13 maker-scaffold7398-snap-gene-0.41 maker-scaffold7411-snap-gene-0.26 maker-scaffold7437-augustus-gene-0.33 maker-scaffold7636-snap-gene-0.25 maker-scaffold7646-augustus-gene-0.19 maker-scaffold7662-augustus-gene-0.31 maker-scaffold7662-augustus-gene-0.37 maker-scaffold781-augustus-gene-5.37 maker-scaffold783-snap-gene-0.31 maker-scaffold783-snap-gene-2.27 maker-scaffold7847-snap-gene-0.31 maker-scaffold7921-augustus-gene-0.24 maker-scaffold7989-snap-gene-0.49 maker-scaffold816-snap-gene-1.58 maker-scaffold8270-augustus-gene-0.36
maker-scaffold8336-augustus-gene-0.17 maker-scaffold838-augustus-gene-0.19 maker-scaffold8431-snap-gene-0.19 maker-scaffold8431-snap-gene-0.22 maker-scaffold8438-snap-gene-1.34 maker-scaffold8457-snap-gene-0.28 maker-scaffold8693-snap-gene-0.19 maker-scaffold8705-augustus-gene-0.22 maker-scaffold880-snap-gene-1.34 maker-scaffold895-augustus-gene-1.51 maker-scaffold8964-snap-gene-0.38 maker-scaffold8973-snap-gene-0.32 maker-scaffold90-snap-gene-1.62 maker-scaffold9087-snap-gene-0.58 maker-scaffold9092-augustus-gene-0.47 maker-scaffold9092-snap-gene-0.54 maker-scaffold9204-augustus-gene-0.15 maker-scaffold9225-augustus-gene-0.16 maker-scaffold944-augustus-gene-1.40 maker-scaffold9516-augustus-gene-0.46 maker-scaffold9740-snap-gene-0.15 maker-scaffold977-snap-gene-0.37 maker-scaffold990-augustus-gene-0.32 maker-scaffold9915-augustus-gene-0.7 snap_masked-scaffold10065-abinit-gene-0.8
snap_masked-scaffold11212-abinit-gene-0.8 snap_masked-scaffold13328-abinit-gene-0.1 snap_masked-scaffold1349-abinit-gene-1.6 snap_masked-scaffold1561-abinit-gene-0.22 snap_masked-scaffold1798-abinit-gene-0.20 snap_masked-scaffold1899-abinit-gene-0.21 snap_masked-scaffold1913-abinit-gene-1.31 snap_masked-scaffold1942-abinit-gene-1.27 snap_masked-scaffold204-abinit-gene-0.36 snap_masked-scaffold2443-abinit-gene-3.38 snap_masked-scaffold2628-abinit-gene-1.28 snap_masked-scaffold2700-abinit-gene-0.19 snap_masked-scaffold2728-abinit-gene-0.13 snap_masked-scaffold284-abinit-gene-1.8 snap_masked-scaffold2857-abinit-gene-0.11 snap_masked-scaffold3182-abinit-gene-0.18 snap_masked-scaffold346-abinit-gene-2.24 snap_masked-scaffold36-abinit-gene-1.19 snap_masked-scaffold3763-abinit-gene-0.12 snap_masked-scaffold3769-abinit-gene-0.7 snap_masked-scaffold3814-abinit-gene-0.9 snap_masked-scaffold3853-abinit-gene-0.12 snap_masked-scaffold3893-abinit-gene-0.1 snap_masked-scaffold4033-abinit-gene-0.25 snap_masked-scaffold4106-abinit-gene-0.18
snap_masked-scaffold4627-abinit-gene-0.13 snap_masked-scaffold4910-abinit-gene-0.17 snap_masked-scaffold533-abinit-gene-0.29 snap_masked-scaffold5417-abinit-gene-0.13 snap_masked-scaffold55-abinit-gene-0.11 snap_masked-scaffold5619-abinit-gene-0.32 snap_masked-scaffold6039-abinit-gene-0.19 snap_masked-scaffold6371-abinit-gene-0.9 snap_masked-scaffold6461-abinit-gene-0.12 snap_masked-scaffold6768-abinit-gene-0.12 snap_masked-scaffold6969-abinit-gene-0.29 snap_masked-scaffold7644-abinit-gene-0.5 snap_masked-scaffold8372-abinit-gene-0.15 snap_masked-scaffold8521-abinit-gene-0.4 snap_masked-scaffold8648-abinit-gene-0.10 snap_masked-scaffold906-abinit-gene-1.12
